L-arabinan degradation in Leeuwenhoekiella blandensis MED217

Class: Glycan metabolism. Proteins placed by automatic annotation (unreviewed entries).

Other members. Genes: MED217_11589 (A3XLS2)
